Organism: Homo sapiens
Evidence: text mining, prediction, high-throughput screens or automatic expansion of pathway diagrams; not curated as such by hand

Text-mined or predicted regulation:
1. Transcription factors without a cited paper, each regulates transcription of [this gene product]: CTCF, EGR1, ESR1, ETS1, HNF4A, STAT1 [PAZAR, DoRothEA confidence D]

Target: NIT1
Identifier: Q86X76
Protein name: Deaminated glutathione amidase